Organism: Solanum tuberosum
Source: MapMan bin assignment (Mercator4 v7, UniTato)

Genes assigned to this bin (1):
- Soltu.DM.11G020760

MapMan bin: 13 > 6 > 4 > 5
Identifier: 13.6.4.5
Parent bin: DNA damage response > base excision repair (BER) > gap filling and nick sealing
